# Photosynthesis > photophosphorylation > photosystem II > LHC-II complex > component LHCb5

Organism: Oryza sativa ssp. indica
Source: MapMan bin assignment (PLAZA 5.0)

Genes assigned to this bin (1):
- OsR498G1119689900.01

Identifier: 1.1.1.1.3
Parent bin: Photosynthesis > photophosphorylation > photosystem II > LHC-II complex
